Ribosome 30S subunit in Thermodesulfomicrobium WS

Genome GCF_027925145.1 (Thermodesulfobacteriota); 21 of 21 orthologous groups present.

- RpsA, Ribosomal protein S1 (COG0539): QMF81_RS02410 (WP_281751681.1, 575 aa), QMF81_RS08215 (WP_281750324.1, 394 aa)
- RpsB, Ribosomal protein S2 (COG0052): QMF81_RS02095 (WP_281751574.1, 268 aa)
- RpsC, Ribosomal protein S3 (COG0092): QMF81_RS00875 (WP_281751127.1, 212 aa)
- RpsD, Ribosomal protein S4 or related protein (COG0522): QMF81_RS00780 (WP_281751093.1, 208 aa)
- RpsE, Ribosomal protein S5 (COG0098): QMF81_RS00820 (WP_281751105.1, 164 aa)
- RpsF, Ribosomal protein S6 (COG0360): QMF81_RS06745 (WP_281749980.1, 101 aa)
- RpsG, Ribosomal protein S7 (COG0049): QMF81_RS00925 (WP_281751143.1, 156 aa)
- RpsH, Ribosomal protein S8 (COG0096): QMF81_RS00835 (WP_281751111.1, 127 aa)
- RpsI, Ribosomal protein S9 (COG0103): QMF81_RS04325 (WP_281752355.1, 130 aa)
- RpsJ, Ribosomal protein S10 (COG0051): QMF81_RS00910 (WP_281752886.1, 105 aa)
- RpsK, Ribosomal protein S11 (COG0100): QMF81_RS00785 (WP_281751094.1, 129 aa)
- RpsL, Ribosomal protein S12 (COG0048): QMF81_RS00930 (WP_281751145.1, 123 aa)
- RpsM, Ribosomal protein S13 (COG0099): QMF81_RS00790 (WP_281751096.1, 123 aa)
- RpsN, Ribosomal protein S14 (COG0199): QMF81_RS00840 (WP_281751113.1, 61 aa)
- RpsO, Ribosomal protein S15P/S13E (COG0184): QMF81_RS10070 (WP_281750672.1, 89 aa)
- RpsP, Ribosomal protein S16 (COG0228): QMF81_RS00635 (WP_281751043.1, 81 aa)
- RpsQ, Ribosomal protein S17 (COG0186): QMF81_RS00860 (WP_281751121.1, 88 aa)
- RpsR, Ribosomal protein S18 (COG0238): QMF81_RS06740 (WP_281749979.1, 88 aa)
- RpsS, Ribosomal protein S19 (COG0185): QMF81_RS00885 (WP_281751131.1, 90 aa)
- RpsT, Ribosomal protein S20 (COG0268): QMF81_RS07580 (WP_281750168.1, 92 aa)
- RpsU, Ribosomal protein S21 (COG0828): QMF81_RS06560 (WP_281749940.1, 66 aa)
